Protoporphyrin-IX biosynthesis in Neisseria wadsworthii 9715

Class: Porphyrin-containing compound metabolism. Proteins placed by automatic annotation (unreviewed entries).

Sub-pathway: 5-aminolevulinate from L-glutamyl-tRNA(Glu)
Step 1 of 2: glutamyl-tRNA reductase (EC 1.2.1.70). Genes: hemA (HMPREF9370_1540, G4CR30)
  (S)-4-amino-5-oxopentanoate + tRNA(Glu) + NADP(+) = L-glutamyl-tRNA(Glu) + NADPH + H(+) [RHEA:12344]
Step 2 of 2: glutamate-1-semialdehyde 2,1-aminomutase (EC 5.4.3.8). Genes: hemL (HMPREF9370_0071, G4CLW2)
  (S)-4-amino-5-oxopentanoate = 5-aminolevulinate [RHEA:14265]

Sub-pathway: coproporphyrinogen-III from 5-aminolevulinate
Step 1 of 4: porphobilinogen synthase (EC 4.2.1.24). Genes: hemB (HMPREF9370_1943, G4CS83)
  2 5-aminolevulinate = porphobilinogen + 2 H2O + H(+) [RHEA:24064]
Step 2 of 4: hydroxymethylbilane synthase (EC 2.5.1.61). Genes: hemC (HMPREF9370_1317, G4CQF7)
  4 porphobilinogen + H2O = hydroxymethylbilane + 4 NH4(+) [RHEA:13185]
Step 4 of 4: uroporphyrinogen decarboxylase (EC 4.1.1.37). Genes: hemE (HMPREF9370_2059, G4CSJ9)
  uroporphyrinogen III + 4 H(+) = coproporphyrinogen III + 4 CO2 [RHEA:19865]

Sub-pathway: protoporphyrinogen-IX from coproporphyrinogen-III (AdoMet route)
Step 1 of 1: coproporphyrinogen dehydrogenase (EC 1.3.98.3). Genes: hemN (HMPREF9370_0910, G4CPA0)
  coproporphyrinogen III + 2 S-adenosyl-L-methionine = protoporphyrinogen IX + 2 5'-deoxyadenosine + 2 L-methionine + 2 CO2 [RHEA:15425]

Sub-pathway: protoporphyrinogen-IX from coproporphyrinogen-III (O2 route)
Step 1 of 1: coproporphyrinogen oxidase (EC 1.3.3.3). Genes: hemF (HMPREF9370_1766, G4CRQ6)
  coproporphyrinogen III + O2 + 2 H(+) = protoporphyrinogen IX + 2 CO2 + 2 H2O [RHEA:18257]

Sub-pathway: protoporphyrin-IX from protoporphyrinogen-IX
Step 1 of 1. Genes: HMPREF9370_0081 (G4CLX2)
  protoporphyrinogen IX + 3 A = protoporphyrin IX + 3 AH2 [RHEA:62000]

Not placed at a step:
Other members. Genes: hemD (HMPREF9370_1318, G4CQF8)
